Organism: Homo sapiens

Components:
1. ATP2C2 (Calcium-transporting ATPase type 2C member 2, UniProt O75185)
2. C5orf24 (UPF0461 protein C5orf24, UniProt Q7Z6I8)

hu.MAP: huMAP3_02420.1
Evidence: machine learning method evidence used in automatic assertion (ECO:0008004)

Complex: Predicted complex ATP2C2-C5orf24
Complex Portal accession: CPX-15778